Arginine and proline metabolism - Chlamydia gallinacea
KEGG pathway cgz00330
Organism: Chlamydia gallinacea (Prokaryotes > Bacteria > Chlamydiota > Chlamydia)
Projected from a reference pathway through KEGG orthologs, so not all of it need apply to this organism.
Class: Metabolism > Amino acid metabolism

Reactions:
* L-Arginine => Agmatine. L-Arginine <=> Agmatine + CO2 (R00566, EC 4.1.1.19). Catalysed by arginine decarboxylase: M787_000500.
* L-erythro-4-Hydroxyglutamate => (4R)-4-Hydroxy-2-oxoglutarate. L-erythro-4-Hydroxyglutamate + 2-Oxoglutarate <=> (4R)-4-Hydroxy-2-oxoglutarate + L-Glutamate (R05052, EC 2.6.1.1). Catalysed by aspartate aminotransferase: M787_001935.
